Phospholipid metabolism in Amycolatopsis orientalis

Class: Lipid metabolism. Proteins placed by automatic annotation (unreviewed entries).

Other members. Genes: SD37_12330 (A0A193BVV8), SD37_19130 (A0A193BZ87)
